# Virion - Rotavirus - Oenanthe melanoleuca (Eastern black-eared wheatear)
KEGG pathway oma03271
Organism: Oenanthe melanoleuca (Eastern black-eared wheatear) (Eukaryotes > Animals > Birds > Passeriformes)
Derived from the reference map by orthology, which does not show that the pathway is active here.
Class: Genetic Information Processing > Information processing in viruses

[Genes]
* ITGB1 (130249171): integrin beta-1 isoform X1 [K05719]
* ITGA2 (130264751): integrin alpha-2 [K06481]
